Polypeptide chain elongation in Achromobacter agilis

Class: Protein biosynthesis. Proteins placed by automatic annotation (unreviewed entries).

Other members. Genes: efp (AGI3411_05871, A0A446CYZ8)
